Organism: Actinacidiphila paucisporea. Proteins placed by automatic annotation (unreviewed entries).

Sub-pathway: AMP from IMP
Step 1 of 2: adenylosuccinate synthase (EC 6.3.4.4). Genes: purA (SAMN05216499_103143, A0A1M6YVP0), purA (SAMN05216499_104325, A0A1M7BAM9)
  IMP + L-aspartate + GTP = N(6)-(1,2-dicarboxyethyl)-AMP + GDP + phosphate + 2 H(+) [RHEA:15753]
Step 2 of 2: adenylosuccinate lyase (EC 4.3.2.2). Genes: SAMN05216499_12833 (A0A1M7Q1A7)
  N(6)-(1,2-dicarboxyethyl)-AMP = fumarate + AMP [RHEA:16853]
  (2S)-2-[5-amino-1-(5-phospho-beta-D-ribosyl)imidazole-4-carboxamido]succinate = 5-amino-1-(5-phospho-beta-D-ribosyl)imidazole-4-carboxamide + fumarate [RHEA:23920]

Pathway: AMP biosynthesis via de novo pathway (purine metabolism) in Actinacidiphila paucisporea.
